Peptidyl-diphthamide biosynthesis in Thermococcus radiotolerans

Class: Protein modification. Proteins placed by automatic annotation (unreviewed entries).

Member: diphthine synthase (EC 2.1.1.98). Genes: dphB (A3L10_06995, A0A2Z2NAY0)
  2-[(3S)-amino-3-carboxypropyl]-L-histidyl-[translation elongation factor 2] + 3 S-adenosyl-L-methionine = diphthine-[translation elongation factor 2] + 3 S-adenosyl-L-homocysteine + 3 H(+) [RHEA:36415]
Member: 2-(3-amino-3-carboxypropyl)histidine synthase (EC 2.5.1.108). Genes: A3L10_10100 (A0A2Z2N508)
  L-histidyl-[translation elongation factor 2] + S-adenosyl-L-methionine = 2-[(3S)-amino-3-carboxypropyl]-L-histidyl-[translation elongation factor 2] + S-methyl-5'-thioadenosine + H(+) [RHEA:36783]
